Organism: Kordia antarctica. Proteins placed by automatic annotation (unreviewed entries).

Member: thymidylate synthase (EC 2.1.1.45). Genes: thyA2 (IMCC3317_36920, A0A7L4ZP79)
  dUMP + (6R)-5,10-methylene-5,6,7,8-tetrahydrofolate = 7,8-dihydrofolate + dTMP [RHEA:12104]

Pathway: dTTP biosynthesis (pyrimidine metabolism) in Kordia antarctica.
